One subsystem of AGORA2 Treponema vincentii F0403, a genome-scale metabolic model of Treponema vincentii F0403, version 2.01: 4 reactions and 3 genes.

1. Dimethylallyltranstransferase, EC 2.5.1.1
   Dimethylallyl diphosphate + Isopentenyl diphosphate → Geranyl diphosphate + Diphosphate  (cytosol)
   Genes: unknown genes and HMPREF1222_RS02310 and unknown gene

2. Geranyltranstransferase, EC 2.5.1.10
   Geranyl diphosphate + Isopentenyl diphosphate → Farnesyl diphosphate + Diphosphate  (cytosol)
   Genes: unknown genes and HMPREF1222_RS02310

3. Farnesyltranstransferase, EC 2.5.1.29
   Farnesyl diphosphate + Isopentenyl diphosphate → 2-trans,6-trans,10-trans-geranylgeranyl diphosphate(3-) + Diphosphate  (cytosol)
   Genes: HMPREF1222_RS02310 or HMPREF1222_RS04890

4. Farnesyltranstransferase (Trans, Trans, Cis-Geranylgeranyl Diphosphate-Generating), EC 2.5.1.-
   Farnesyl diphosphate + Isopentenyl diphosphate → Diphosphate + trans,trans,cis-Geranylgeranyl diphosphate  (cytosol)
   Genes: uppS

Genes: HMPREF1222_RS02310, HMPREF1222_RS04890, uppS

Subsystem: Cholesterol metabolism